A KEGG organism pathway
Organism: Ursus arctos (brown bear) (Eukaryotes > Animals > Mammals > Carnivora)
Projected from a reference pathway through KEGG orthologs, so not all of it need apply to this organism.

## Reaction sequence 1
1. L-Tyrosine => 3-(4-Hydroxyphenyl)pyruvate. L-Tyrosine + 2-Oxoglutarate <=> 3-(4-Hydroxyphenyl)pyruvate + L-Glutamate (R00734, EC 2.6.1.1, 2.6.1.5). Catalysed by tyrosine aminotransferase: TAT (113252457); aspartate aminotransferase, cytoplasmic: GOT1 (113251814), GOT1L1 (113261997); aspartate aminotransferase, mitochondrial: GOT2 (113252314). Alternatively: L-Tyrosine + H2O + Oxygen <=> 3-(4-Hydroxyphenyl)pyruvate + Ammonia + Hydrogen peroxide (R00729, EC 1.4.3.2). Catalysed by L-amino-acid oxidase: 113254224, IL4I1 (113243274).
2. 3-(4-Hydroxyphenyl)pyruvate => Homogentisate. 3-(4-Hydroxyphenyl)pyruvate + Oxygen <=> Homogentisate + CO2 (R02521, EC 1.13.11.27). Catalysed by 4-hydroxyphenylpyruvate dioxygenase: HPD (113266938).
3. Homogentisate => 4-Maleylacetoacetate. Homogentisate + Oxygen <=> 4-Maleylacetoacetate (R02519, EC 1.13.11.5). Catalysed by homogentisate 1,2-dioxygenase: HGD (113252049).
4. 4-Maleylacetoacetate <=> 4-Fumarylacetoacetate (R03181, EC 5.2.1.2). Catalysed by maleylacetoacetate isomerase: GSTZ1 (113270294).
5. 4-Fumarylacetoacetate => Acetoacetate + Fumarate. Acetoacetate + Fumarate <=> 4-Fumarylacetoacetate + H2O (R01364, EC 3.7.1.2). Catalysed by fumarylacetoacetase: FAH (113263778).

## Reaction sequence 2
1. L-Tyrosine => 3,4-Dihydroxy-L-phenylalanine. L-Tyrosine + Oxygen <=> 3,4-Dihydroxy-L-phenylalanine + H2O (R00731, EC 1.14.18.1). Catalysed by tyrosinase: TYR (113269420). Alternatively: Tetrahydrobiopterin + L-Tyrosine + Oxygen <=> 3,4-Dihydroxy-L-phenylalanine + Dihydrobiopterin + H2O (R01815, EC 1.14.16.2). Catalysed by tyrosine 3-monooxygenase: TH (113243914).
2. 3,4-Dihydroxy-L-phenylalanine => Dopamine. 3,4-Dihydroxy-L-phenylalanine <=> Dopamine + CO2 (R02080, EC 4.1.1.28). Catalysed by aromatic-L-amino-acid/L-tryptophan decarboxylase: DDC (113257543).
3. Dopamine => L-Noradrenaline. Dopamine + 2 Ascorbate + Oxygen <=> L-Noradrenaline + 2 Monodehydroascorbate + H2O (R02535, EC 1.14.17.1). Catalysed by dopamine beta-monooxygenase: DBH (113266575).
4. L-Noradrenaline => L-Adrenaline. S-Adenosyl-L-methionine + L-Noradrenaline <=> S-Adenosyl-L-homocysteine + L-Adrenaline (R02533, EC 2.1.1.28). Catalysed by phenylethanolamine N-methyltransferase: PNMT (113265179).

## Reaction sequence 3
1. L-Tyrosine => 3-Iodo-L-tyrosine. Hydroiodic acid + 3-Iodo-L-tyrosine <=> Iodine + L-Tyrosine (R03539, EC 1.11.1.8). Catalysed by thyroid peroxidase: TPO (113269244).
2. 3-Iodo-L-tyrosine => 3,5-Diiodo-L-tyrosine. Hydroiodic acid + 3,5-Diiodo-L-tyrosine <=> 3-Iodo-L-tyrosine + Iodine (R03973, EC 1.11.1.8). Catalysed by thyroid peroxidase: TPO.
3. 3,5-Diiodo-L-tyrosine => Triiodothyronine. 3-Iodo-L-tyrosine + 3,5-Diiodo-L-tyrosine + Hydrogen peroxide <=> Triiodothyronine + Dehydroalanine + 2 H2O (R03953, EC 1.11.1.8). Catalysed by thyroid peroxidase: TPO.
4. From the product of step 2: 3,5-Diiodo-L-tyrosine => Thyroxine. 2 3,5-Diiodo-L-tyrosine + Hydrogen peroxide <=> Thyroxine + Dehydroalanine + 2 H2O (R03208, EC 1.11.1.8). Catalysed by thyroid peroxidase: TPO.

## Further reactions
- 3,4-Dihydroxyphenylacetaldehyde => 3,4-Dihydroxyphenylacetate. 3,4-Dihydroxyphenylacetaldehyde + NAD+ + H2O <=> 3,4-Dihydroxyphenylacetate + NADH + H+ (R03300, EC 1.2.1.5). Catalysed by aldehyde dehydrogenase (NAD(P)+): ALDH3A1 (113271268), ALDH3B1 (113244008), ALDH3B2 (113244012).
- 3,4-Dihydroxyphenylacetate => Homovanillate. S-Adenosyl-L-methionine + 3,4-Dihydroxyphenylacetate <=> S-Adenosyl-L-homocysteine + Homovanillate (R03304, EC 2.1.1.6). Catalysed by catechol O-methyltransferase: COMT (113245980).
- 3,4-Dihydroxyphenylacetaldehyde => 3,4-Dihydroxyphenylacetate. 3,4-Dihydroxyphenylacetaldehyde + NADP+ + H2O <=> 3,4-Dihydroxyphenylacetate + NADPH + H+ (R03302, EC 1.2.1.5). Catalysed by aldehyde dehydrogenase (NAD(P)+): ALDH3A1, ALDH3B1, ALDH3B2.
- L-Dopachrome <=> 5,6-Dihydroxyindole-2-carboxylate (R03673, EC 5.3.3.12). Catalysed by dopachrome tautomerase: DCT (113251084).
- 5,6-Dihydroxyindole-2-carboxylate => 5,6-Indolequinone-2-carboxylic acid. 2 5,6-Dihydroxyindole-2-carboxylate + Oxygen <=> 2 5,6-Indolequinone-2-carboxylic acid + 2 H2O (R08965, EC 1.14.18.-). Catalysed by tyrosinase-related protein 1: TYRP1 (113260303).
- 5,6-Dihydroxyindole => Indole-5,6-quinone. 2 5,6-Dihydroxyindole + Oxygen <=> 2 Indole-5,6-quinone + 2 H2O (R04884, EC 1.14.18.1). Catalysed by tyrosinase: TYR.
- L-Tyrosine => Tyramine. L-Tyrosine <=> Tyramine + CO2 (R00736, EC 4.1.1.28). Catalysed by aromatic-L-amino-acid/L-tryptophan decarboxylase: DDC.
- Tyramine => 4-Hydroxyphenylacetaldehyde. Tyramine + H2O + Oxygen <=> 4-Hydroxyphenylacetaldehyde + Ammonia + Hydrogen peroxide (R02382, EC 1.4.3.21, 1.4.3.4). Catalysed by monoamine oxidase: 113265899, MAOB (113265900); primary-amine oxidase: AOC2 (113250055), 113265394.
- 4-Hydroxyphenylacetaldehyde <=> 4-Hydroxyphenylacetate. 4-Hydroxyphenylacetaldehyde + NAD+ + H2O <=> 4-Hydroxyphenylacetate + NADH + H+ (R02695, EC 1.2.1.5). Catalysed by aldehyde dehydrogenase (NAD(P)+): ALDH3A1, ALDH3B1, ALDH3B2.
- 3-Fumarylpyruvate => Pyruvate + Fumarate. 3-Fumarylpyruvate + H2O <=> Fumarate + Pyruvate (R01085, EC 3.7.1.5). Catalysed by acylpyruvate hydrolase: FAHD1 (113245129).
- Gentisate aldehyde => 2,5-Dihydroxybenzoate. 2,5-Dihydroxybenzoate + Hydrogen peroxide <=> Gentisate aldehyde + Oxygen + H2O (R02657, EC 1.2.3.1). Catalysed by aldehyde oxidase: 113250605, AOX1 (113250606), 113250607.
- 4-Hydroxyphenylacetaldehyde <=> 4-Hydroxyphenylacetate. 4-Hydroxyphenylacetaldehyde + NADP+ + H2O <=> 4-Hydroxyphenylacetate + NADPH + H+ (R02697, EC 1.2.1.5). Catalysed by aldehyde dehydrogenase (NAD(P)+): ALDH3A1, ALDH3B1, ALDH3B2.
- L-Tyrosine => Dopaquinone. 3,4-Dihydroxy-L-phenylalanine + L-Tyrosine + Oxygen <=> Dopaquinone + 3,4-Dihydroxy-L-phenylalanine + H2O (R02078, EC 1.14.18.1). Catalysed by tyrosinase: TYR.
- 3-(4-Hydroxyphenyl)pyruvate <=> 2-Hydroxy-3-(4-hydroxyphenyl)propenoate (R03342, EC 5.3.2.1). Catalysed by phenylpyruvate tautomerase: MIF (113247035).
- Dopamine => 3,4-Dihydroxyphenylacetaldehyde. Dopamine + H2O + Oxygen <=> 3,4-Dihydroxyphenylacetaldehyde + Ammonia + Hydrogen peroxide (R04300, EC 1.4.3.21, 1.4.3.4). Catalysed by monoamine oxidase: 113265899, MAOB; primary-amine oxidase: AOC2, 113265394.
- Dopamine => 3-Methoxytyramine. S-Adenosyl-L-methionine + Dopamine <=> S-Adenosyl-L-homocysteine + 3-Methoxytyramine (R04301, EC 2.1.1.6). Catalysed by catechol O-methyltransferase: COMT.
- 3-Methoxytyramine => 3-Methoxy-4-hydroxyphenylacetaldehyde. 3-Methoxytyramine + H2O + Oxygen <=> 3-Methoxy-4-hydroxyphenylacetaldehyde + Hydrogen peroxide + Ammonia (R04890, EC 1.4.3.4). Catalysed by monoamine oxidase: 113265899, MAOB.
- 3-Methoxy-4-hydroxyphenylacetaldehyde => Homovanillate. 3-Methoxy-4-hydroxyphenylacetaldehyde + NAD+ + H2O <=> Homovanillate + NADH + H+ (R04888, EC 1.2.1.5). Catalysed by aldehyde dehydrogenase (NAD(P)+): ALDH3A1, ALDH3B1, ALDH3B2.
- 3-Methoxy-4-hydroxyphenylacetaldehyde => Homovanillate. 3-Methoxy-4-hydroxyphenylacetaldehyde + NADP+ + H2O <=> Homovanillate + NADPH + H+ (R04889, EC 1.2.1.5). Catalysed by aldehyde dehydrogenase (NAD(P)+): ALDH3A1, ALDH3B1, ALDH3B2.
- L-Noradrenaline => 3,4-Dihydroxymandelaldehyde. L-Noradrenaline + H2O + Oxygen <=> 3,4-Dihydroxymandelaldehyde + Ammonia + Hydrogen peroxide (R02532, EC 1.4.3.4). Catalysed by monoamine oxidase: 113265899, MAOB.
- 3,4-Dihydroxymandelaldehyde <=> 3,4-Dihydroxymandelate. 3,4-Dihydroxymandelaldehyde + NAD+ + H2O <=> 3,4-Dihydroxymandelate + NADH + H+ (R04882, EC 1.2.1.5). Catalysed by aldehyde dehydrogenase (NAD(P)+): ALDH3A1, ALDH3B1, ALDH3B2.
- 3,4-Dihydroxymandelate <=> 3-Methoxy-4-hydroxymandelate. S-Adenosyl-L-methionine + 3,4-Dihydroxymandelate <=> S-Adenosyl-L-homocysteine + 3-Methoxy-4-hydroxymandelate (R04887, EC 2.1.1.6). Catalysed by catechol O-methyltransferase: COMT.
- 3,4-Dihydroxymandelaldehyde <=> 3,4-Dihydroxymandelate. 3,4-Dihydroxymandelaldehyde + NADP+ + H2O <=> 3,4-Dihydroxymandelate + NADPH + H+ (R04883, EC 1.2.1.5). Catalysed by aldehyde dehydrogenase (NAD(P)+): ALDH3A1, ALDH3B1, ALDH3B2.
- L-Noradrenaline => L-Normetanephrine. S-Adenosyl-L-methionine + L-Noradrenaline <=> S-Adenosyl-L-homocysteine + L-Normetanephrine (R02534, EC 2.1.1.6). Catalysed by catechol O-methyltransferase: COMT.
- L-Normetanephrine => 3-Methoxy-4-hydroxyphenylglycolaldehyde. L-Normetanephrine + H2O + Oxygen <=> 3-Methoxy-4-hydroxyphenylglycolaldehyde + Ammonia + Hydrogen peroxide (R04893, EC 1.4.3.4). Catalysed by monoamine oxidase: 113265899, MAOB.
- 3-Methoxy-4-hydroxyphenylglycolaldehyde => 3-Methoxy-4-hydroxymandelate. 3-Methoxy-4-hydroxyphenylglycolaldehyde + NAD+ + H2O <=> 3-Methoxy-4-hydroxymandelate + NADH + H+ (R04891, EC 1.2.1.5). Catalysed by aldehyde dehydrogenase (NAD(P)+): ALDH3A1, ALDH3B1, ALDH3B2.
- 3-Methoxy-4-hydroxyphenylglycolaldehyde => 3-Methoxy-4-hydroxymandelate. 3-Methoxy-4-hydroxyphenylglycolaldehyde + NADP+ + H2O <=> 3-Methoxy-4-hydroxymandelate + NADPH + H+ (R04892, EC 1.2.1.5). Catalysed by aldehyde dehydrogenase (NAD(P)+): ALDH3A1, ALDH3B1, ALDH3B2.
- L-Adrenaline => 3,4-Dihydroxymandelaldehyde. L-Adrenaline + H2O + Oxygen <=> 3,4-Dihydroxymandelaldehyde + Methylamine + Hydrogen peroxide (R02919, EC 1.4.3.4). Catalysed by monoamine oxidase: 113265899, MAOB.
- L-Adrenaline => L-Metanephrine. S-Adenosyl-L-methionine + L-Adrenaline <=> S-Adenosyl-L-homocysteine + L-Metanephrine (R02920, EC 2.1.1.6). Catalysed by catechol O-methyltransferase: COMT.
- L-Metanephrine => 3-Methoxy-4-hydroxyphenylglycolaldehyde. L-Metanephrine + H2O + Oxygen <=> 3-Methoxy-4-hydroxyphenylglycolaldehyde + Hydrogen peroxide + Methylamine (R04894, EC 1.4.3.4). Catalysed by monoamine oxidase: 113265899, MAOB.
- 3,4-Dihydroxyphenylethyleneglycol <=> 3,4-Dihydroxymandelaldehyde. 3,4-Dihydroxyphenylethyleneglycol + NAD+ <=> 3,4-Dihydroxymandelaldehyde + NADH + H+ (R04880, EC 1.1.1.1). Catalysed by S-(hydroxymethyl)glutathione dehydrogenase / alcohol dehydrogenase: ADH5 (113263121); alcohol dehydrogenase 1/7: 113263118; alcohol dehydrogenase 6: ADH6 (113263119); alcohol dehydrogenase 4: ADH4 (113263120).
- 3,4-Dihydroxyphenylethyleneglycol => 3-Methoxy-4-hydroxyphenylethyleneglycol. S-Adenosyl-L-methionine + 3,4-Dihydroxyphenylethyleneglycol <=> S-Adenosyl-L-homocysteine + 3-Methoxy-4-hydroxyphenylethyleneglycol (R04881, EC 2.1.1.6). Catalysed by catechol O-methyltransferase: COMT.

## Compounds on the reference map, across all species
Pyruvate; Succinate; L-Tyrosine; Fumarate; Phenol; Acetoacetate; Succinate semialdehyde; 3,4-Dihydroxy-L-phenylalanine; Tyramine; Hydroquinone; Homogentisate; L-Noradrenaline; 2,5-Dihydroxybenzoate; 4-Hydroxyphenylacetate; L-Adrenaline; 4-Coumarate; Dopaquinone; 4-Maleylacetoacetate; 3,5-Diiodo-L-tyrosine; 4-Fumarylacetoacetate; 3,4-Dihydroxyphenylacetate; 3-(4-Hydroxyphenyl)pyruvate; Maleic acid; L-Dopachrome; Thyroxine; Rosmarinate; Maleylpyruvate; N-Methyltyramine; Triiodothyronine; 3-Fumarylpyruvate; 3-Iodo-L-tyrosine; 2-Oxohept-3-enedioate; 4-Chlorophenylacetate; Dopamine; 4-Hydroxyphenylacetaldehyde; (R)-3-(4-Hydroxyphenyl)lactate; 3,4-Dihydroxyphenylacetaldehyde; 3-(3,4-Dihydroxyphenyl)pyruvate; 5-Carboxy-2-oxohept-3-enedioate; 5,6-Dihydroxyindole-2-carboxylate; 5-Carboxymethyl-2-hydroxymuconate; 3-Amino-3-(4-hydroxyphenyl)propanoate; 2-Hydroxy-5-carboxymethylmuconate semialdehyde; 4-(L-Alanin-3-yl)-2-hydroxy-cis,cis-muconate 6-semialdehyde; 5-(L-Alanin-3-yl)-2-hydroxy-cis,cis-muconate 6-semialdehyde; 4-Hydroxyphenylacetyl-CoA; 2-Hydroxy-3-(4-hydroxyphenyl)propenoate; 3,4-Dihydroxyphenylethyleneglycol; 3,4-Dihydroxymandelaldehyde; 5,6-Dihydroxyindole; Indole-5,6-quinone; 3,4-Dihydroxymandelate; 3-Methoxy-4-hydroxyphenylacetaldehyde; Homovanillate; 3-Methoxy-4-hydroxyphenylglycolaldehyde; 3-Methoxy-4-hydroxymandelate; Gentisate aldehyde; 3-Methoxytyramine; L-Metanephrine; L-Normetanephrine; 3-Hydroxyphenylacetate; 3-Methoxy-4-hydroxyphenylethyleneglycol; 4-Hydroxyphenylacetylglutamic acid; p-Hydroxyphenylacetylglycine; 2-Hydroxyhepta-2,4-dienedioate; 2-Carboxy-2,3-dihydro-5,6-dihydroxyindole; 4-Hydroxyphenylethanol; Salidroside; Stizolobate; Stizolobinate; Hordenine; 2,4-Dihydroxyhept-2-enedioate; 3,4-Dihydroxyphenylpropanoate; Cysteinyldopa; Phaeomelanin; Eumelanin; 5,6-Indolequinone-2-carboxylic acid; (R)-3-(3,4-Dihydroxyphenyl)lactate

This pathway is Tyrosine metabolism - Ursus arctos (brown bear).
KEGG pathway uah00350
Class: Metabolism > Amino acid metabolism

## Modules complete in this genome
- Thyroid hormone biosynthesis, tyrosine => triiodothyronine/thyroxine (M00043)
- Catecholamine biosynthesis, tyrosine => dopamine => noradrenaline => adrenaline (M00042)
- Tyrosine degradation, tyrosine => homogentisate (M00044)

## Related pathways
- Citrate cycle (TCA cycle); Phenylalanine metabolism; Phenylalanine, tyrosine and tryptophan biosynthesis; Pyruvate metabolism; Butanoate metabolism
